EMBL GEMs Devosia soli GH2 10: Nucleotide Salvage Pathway
Organism: Devosia soli GH2 10
100 reactions and 65 genes.
The model file names no subsystems; reactions are grouped by the subsystem or pathway that their identifiers have in BiGG, VMH, KEGG or MetaCyc, so a group may be only a fragment of its pathway.

- 2',3'-Cyclic UMP + H2O → 3'-UMP + H+ in the periplasm. 2',3'-cyclic-nucleotide phosphodiesterase (UMP) (periplasm) (EC 3.1.4.16), encoded by WP_046142147.1.
- 3'-UMP + H2O → Phosphate + Uridine in the periplasm. 3'-nucleotidase (UMP) (periplasm) (EC 3.1.3.6), encoded by WP_046142147.1.
- 2',3'-Cyclic CMP + H2O → 3'-cmp + H+ in the periplasm. 2',3'-cyclic-nucleotide phosphodiesterase (CMP) (periplasm) (EC 3.1.4.16), encoded by WP_046142147.1.
- 3'-cmp + H2O → Cytidine + Phosphate in the periplasm. 3'-nucleotidase (CMP) (periplasm) (EC 3.1.3.6), encoded by WP_046142147.1.
- 2',3'-Cyclic AMP + H2O → 3'-AMP + H+ in the periplasm. 2',3'-cyclic-nucleotide phosphodiesterase (AMP) (periplasm) (EC 3.1.4.16), encoded by WP_046142147.1.
- 3'-AMP + H2O → Adenosine + Phosphate in the periplasm. 3'-nucleotidase (AMP) (periplasm) (EC 3.1.3.6), encoded by WP_046142147.1.
- 2',3'-Cyclic GMP + H2O → 3'-GMP + H+ in the periplasm. 2',3'-cyclic-nucleotide phosphodiesterase (GMP) (periplasm) (EC 3.1.4.16), encoded by WP_046142147.1.
- 3'-GMP + H2O → Guanosine + Phosphate in the periplasm. 3'-nucleotidase (GMP) (periplasm) (EC 3.1.3.6), encoded by WP_046142147.1.
- AMP + ATP ⇌ 2 ADP in the cytosol. Adenylate kinase (EC 2.7.4.3), encoded by WP_046141092.1.
- AMP + GTP ⇌ ADP + GDP in the cytosol. Adentylate kinase (GTP) (EC 2.7.4.4), encoded by WP_046141092.1.
- ATP → CAMP + Diphosphate in the cytosol. Adenylate cyclase (EC 4.6.1.1), no gene assigned.
- CAMP + H2O → AMP + H+ in the cytosol. 3',5'-cyclic-nucleotide phosphodiesterase (EC 3.1.4.53), encoded by WP_046142428.1 or WP_046144037.1 or WP_052951464.1.
- AMP + H2O → Adenine + Alpha-D-Ribose 5-phosphate in the cytosol. AMP nucleosidase (EC 3.2.2.4), encoded by WP_046143432.1.
- Adenine + H+ + H2O → Hypoxanthine + Ammonium in the cytosol. Adenine deaminase (EC 3.5.4.2), encoded by WP_046141019.1 or WP_046142586.1.
- H2O + Hypoxanthine + Nicotinamide adenine dinucleotide → H+ + Nicotinamide adenine dinucleotide - reduced + Xanthine in the cytosol. Hypoxanthine dehydrogenase (EC 1.17.1.4), encoded by WP_046142268.1 and WP_046142269.1.
- Phosphate + Xanthosine ⇌ Alpha-D-Ribose 1-phosphate + Xanthine in the cytosol. Purine-nucleoside phosphorylase (Xanthosine) (EC 2.4.2.1), encoded by WP_046142980.1 or WP_046144509.1.
- Adenosine + Phosphate ⇌ Adenine + Alpha-D-Ribose 1-phosphate in the cytosol. Purine-nucleoside phosphorylase (Adenosine) (EC 2.4.2.1), encoded by WP_046142980.1 or WP_046144509.1.
- Adenine + 5-Phospho-alpha-D-ribose 1-diphosphate → AMP + Diphosphate in the cytosol. Adenine phosphoribosyltransferase (EC 2.4.2.8), encoded by WP_046142243.1.
- Deoxyadenosine + Phosphate ⇌ 2-Deoxy-D-ribose 1-phosphate + Adenine in the cytosol. Purine-nucleoside phosphorylase (Deoxyadenosine) (EC 2.4.2.1), encoded by WP_046142980.1 or WP_046144509.1.
- Deoxyuridine + Phosphate ⇌ 2-Deoxy-D-ribose 1-phosphate + Uracil in the cytosol. Deoxyuridine phosphorylase (EC 2.4.2.4), encoded by WP_046142980.1 or WP_046144506.1 or WP_046144509.1.
- Deoxyguanosine + Phosphate ⇌ 2-Deoxy-D-ribose 1-phosphate + Guanine in the cytosol. Purine-nucleoside phosphorylase (Deoxyguanosine) (EC 2.4.2.4), encoded by WP_046142980.1 or WP_046144509.1.
- Deoxyinosine + Phosphate ⇌ 2-Deoxy-D-ribose 1-phosphate + Hypoxanthine in the cytosol. Purine-nucleoside phosphorylase (Deoxyinosine) (EC 2.4.2.4), encoded by WP_046142980.1 or WP_046144509.1.
- Phosphate + Thymidine ⇌ 2-Deoxy-D-ribose 1-phosphate + Thymine in the cytosol. Thymidine phosphorylase (EC 2.4.2.4), encoded by WP_046144506.1.
- Hypoxanthine + 5-Phospho-alpha-D-ribose 1-diphosphate → IMP + Diphosphate in the cytosol. Hypoxanthine phosphoribosyltransferase (Hypoxanthine) (EC 2.4.2.8), encoded by WP_046141905.1 or WP_046144025.1.
- H2O + IMP → Inosine + Phosphate in the cytosol. 5'-nucleotidase (IMP) (EC 3.1.3.5), encoded by WP_046141849.1.
- H2O + Inosine → Hypoxanthine + D-Ribose in the cytosol. Inosine hydrolase (EC 3.2.2.8), encoded by WP_046141462.1 or WP_046142101.1.
- Inosine + Phosphate ⇌ Hypoxanthine + Alpha-D-Ribose 1-phosphate in the cytosol. Purine-nucleoside phosphorylase (Inosine) (EC 2.4.2.15), encoded by WP_046142980.1 or WP_046144509.1.
- Guanosine + Phosphate ⇌ Guanine + Alpha-D-Ribose 1-phosphate in the cytosol. Purine-nucleoside phosphorylase (Guanosine) (EC 2.4.2.15), encoded by WP_046142980.1 or WP_046144509.1.
- Guanine + H+ + H2O → Ammonium + Xanthine in the cytosol. Guanine deaminase (EC 3.5.4.3), encoded by WP_046141478.1 or WP_046142261.1.
- H2O + Nicotinamide adenine dinucleotide + Xanthine → H+ + Nicotinamide adenine dinucleotide - reduced + Urate in the cytosol. Xanthine dehydrogenase (EC 1.17.1.4), encoded by WP_046142350.1 or (WP_046142268.1 and WP_046142269.1).
- 5-Phospho-alpha-D-ribose 1-diphosphate + Xanthine → Diphosphate + Xanthosine 5'-phosphate in the cytosol. Xanthine phosphoribosyltransferase (EC 2.4.2.8), encoded by WP_046141905.1.
- H2O + Xanthosine 5'-phosphate → Phosphate + Xanthosine in the cytosol. 5'-nucleotidase (XMP) (EC 3.1.3.5), encoded by WP_046141849.1 or WP_046142147.1.
- H2O + Xanthosine → D-Ribose + Xanthine in the cytosol. Xanthosine hydrolase (EC 3.2.2.1), encoded by WP_046141462.1 or WP_046142101.1.
- Guanine + 5-Phospho-alpha-D-ribose 1-diphosphate → GMP + Diphosphate in the cytosol. Guanine phosphoribosyltransferase (EC 2.4.2.8), encoded by WP_046141905.1 or WP_046144025.1.
- ATP + GMP ⇌ ADP + GDP in the cytosol. Guanylate kinase (GMP:ATP) (EC 2.7.4.8), encoded by WP_046141500.1.
- GMP + H2O → Guanosine + Phosphate in the cytosol. 5'-nucleotidase (GMP) (EC 3.1.3.5), encoded by WP_046141849.1 or WP_046142147.1.
- 5-Phospho-alpha-D-ribose 1-diphosphate + Uracil → Diphosphate + UMP in the cytosol. Uracil phosphoribosyltransferase (EC 2.4.2.9), encoded by WP_046141464.1 or WP_046144597.1.
- H2O + UMP → Phosphate + Uridine in the cytosol. 5'-nucleotidase (UMP) (EC 3.1.3.5), encoded by WP_046141849.1 or WP_046142147.1 or WP_046144731.1.
- ATP + Uridine → ADP + H+ + UMP in the cytosol. Uridine kinase  ATPUridine (EC 2.7.1.48), encoded by WP_052951807.1.
- ATP + UMP ⇌ ADP + UDP in the cytosol. UMP kinase (EC 2.7.4.4), encoded by WP_046142803.1 or WP_046143502.1.
- GTP + Uridine → GDP + H+ + UMP in the cytosol. Uridine kinase (GTP:Uridine) (EC 2.7.1.48), encoded by WP_052951807.1.
- ATP + H+ + H2O → ITP + Ammonium in the cytosol. ATP amine hydrolysis (spontaneous) (EC 3.5.4.18), spontaneous (no gene).
- AMP + ITP ⇌ ADP + IDP in the cytosol. Adentylate kinase (ITP), encoded by WP_046141092.1.
- H2O + ITP → H+ + IMP + Diphosphate in the cytosol. Nucleoside triphosphate pyrophosphorylase (itp) (EC 3.6.1.8), encoded by WP_046142868.1.
- Cytosine + H+ + H2O → Ammonium + Uracil in the cytosol. Cytosine deaminase (EC 3.5.4.1), encoded by WP_046141468.1 or WP_046144565.1 or WP_083982695.1.
- ATP + CMP ⇌ ADP + CDP in the cytosol. Cytidylate kinase (CMP) (EC 2.7.4.25), encoded by WP_046142803.1.
- ATP + CDP ⇌ ADP + CTP in the cytosol. Nucleoside-diphosphate kinase (ATP:CDP) (EC 2.7.4.6), encoded by WP_046141092.1 or WP_046141487.1.
- CTP + H2O → CMP + H+ + Diphosphate in the cytosol. Nucleoside triphosphate pyrophosphorylase (ctp) (EC 3.6.1.8), encoded by WP_046143280.1 or WP_046143574.1 or WP_052951896.1.
- CDP + Reduced thioredoxin → DCDP + H2O + Oxidized thioredoxin in the cytosol. Ribonucleoside-diphosphate reductase (CDP) (EC 1.17.4.1), encoded by WP_046142452.1 or WP_046142814.1 or (WP_046144770.1 and WP_083983058.1).
- ATP + DCMP ⇌ ADP + DCDP in the cytosol. Cytidylate kinase (dCMP) (EC 2.7.4.25), encoded by WP_046142803.1.
- ATP + DCDP ⇌ ADP + DCTP in the cytosol. Nucleoside-diphosphate kinase (ATP:dCDP) (EC 2.7.4.6), encoded by WP_046141092.1 or WP_046141487.1.
- DCTP + H2O → DCMP + H+ + Diphosphate in the cytosol. Nucleoside triphosphate pyrophosphorylase (dctp) (EC 3.6.1.65), encoded by WP_046143280.1 or WP_046143574.1 or WP_052951896.1.
- DCMP + H2O → Deoxycytidine + Phosphate in the cytosol. 5'-nucleotidase (dCMP) (EC 3.1.3.89), encoded by WP_046141849.1 or WP_046142147.1.
- Deoxycytidine + H+ + H2O → Deoxyuridine + Ammonium in the cytosol. Deoxycytidine deaminase (EC 3.5.4.5), encoded by WP_046140989.1 or WP_046144510.1.
- ATP + Deoxyuridine → ADP + DUMP + H+ in the cytosol. Deoxyuridine kinase (ATP:Deoxyuridine) (EC 2.7.1.21), encoded by WP_046142178.1.
- DUMP + H2O → Deoxyuridine + Phosphate in the cytosol. 5'-nucleotidase (dUMP) (EC 3.1.3.89), encoded by WP_046141849.1 or WP_046142147.1.
- DUMP + 5,10-Methylenetetrahydrofolate → 7,8-Dihydrofolate + DTMP in the cytosol. Thymidylate synthase (EC 2.1.1.45), encoded by WP_046142030.1.
- ATP + DTMP ⇌ ADP + DTDP in the cytosol. DTMP kinase (EC 2.7.4.9), encoded by WP_046143435.1.
- ATP + DTDP ⇌ ADP + DTTP in the cytosol. Nucleoside-diphosphate kinase (ATP:dTDP) (EC 2.7.4.6), encoded by WP_046141092.1 or WP_046141487.1.
- DTTP + H2O → DTMP + H+ + Diphosphate in the cytosol. Nucleoside triphosphate pyrophosphorylase (dttp) (EC 3.6.1.19), encoded by WP_046143574.1.
- DTMP + H2O → Phosphate + Thymidine in the cytosol. 5'-nucleotidase (dTMP) (EC 3.1.3.89), encoded by WP_046141849.1 or WP_046142147.1.
- ATP + Thymidine → ADP + DTMP + H+ in the cytosol. Thymidine kinase (ATP:thymidine) (EC 2.7.1.21), encoded by WP_046142178.1.
- ATP + DUMP ⇌ ADP + DUDP in the cytosol. Uridylate kinase (dUMP) (EC 2.7.4.9), encoded by WP_046143502.1.
- ATP + DUDP ⇌ ADP + DUTP in the cytosol. Nucleoside-diphosphate kinase (ATP:dUDP) (EC 2.7.4.6), encoded by WP_046141092.1 or WP_046141487.1.
- DUTP + H2O → DUMP + H+ + Diphosphate in the cytosol. DUTP diphosphatase (EC 3.6.1.23), encoded by WP_046142763.1.
- CDP + Glutaredoxin (reduced) → DCDP + Glutaredoxin (oxidized) + H2O in the cytosol. Ribonucleoside-diphosphate reductase (CDP) (glutaredoxin), encoded by (WP_046141924.1 and WP_046144770.1 and WP_083983058.1) or (WP_046143308.1 and WP_046144770.1 and WP_083983058.1).
- 2 GTP → 2 Diphosphate + Cyclic diguanosine monophosphate in the cytosol. Diguanylate cyclase, encoded by WP_046141288.1 or WP_046141505.1 or WP_046142143.1 or WP_046142831.1 or WP_046143528.1 or WP_046144103.1 or WP_046144682.1 or WP_046144883.1 or WP_052951464.1 or WP_083982473.1 or WP_083982843.1 or WP_083982857.1 or WP_083983079.1.
- GTP + H+ + H2O → Ammonium + XTP in the cytosol. GTP amine hydrolysis (spontaneous), spontaneous (no gene).
- H2O + XTP → H+ + Diphosphate + Xanthosine 5'-phosphate in the cytosol. Nucleoside triphosphate pyrophosphorylase (xtp) (EC 3.6.1.66), encoded by WP_046142868.1.
- H2O + 5-Phosphoguanylyl(3->5)guanosine → 2 GMP + H+ in the cytosol. Linear diguanylate phosphodiesterase, no gene assigned.
- ATP + GDP ⇌ ADP + GTP in the cytosol. Nucleoside-diphosphate kinase (ATP:GDP) (EC 2.7.4.6), encoded by WP_046141092.1 or WP_046141487.1.
- ATP + UDP ⇌ ADP + UTP in the cytosol. Nucleoside-diphosphate kinase (ATP:UDP) (EC 2.7.4.6), encoded by WP_046141092.1 or WP_046141487.1.
- H2O + UTP → H+ + Diphosphate + UMP in the cytosol. Nucleoside triphosphate pyrophosphorylase (utp) (EC 3.6.1.8), encoded by WP_046143574.1.
- ATP + H+ + Nicotinate D-ribonucleotide ⇌ Deamino-NAD+ + Diphosphate in the cytosol. Nicotinate-nucleotide adenylyltransferase (EC 2.7.7.18), encoded by WP_046143091.1.
- CMP + H2O → Cytidine + Phosphate in the cytosol. 5'-nucleotidase (CMP) (EC 3.1.3.91), encoded by WP_046141849.1 or WP_046142147.1 or WP_046144731.1.
- Cytidine + H+ + H2O → Ammonium + Uridine in the cytosol. Cytidine deaminase (EC 3.5.4.5), encoded by WP_046140989.1 or WP_046144510.1.
- ATP + Cytidine → ADP + CMP + H+ in the cytosol. ATP:cytidine 5'-phosphotransferase (EC 2.7.1.48), encoded by WP_052951807.1.
- Cytidine + GTP → CMP + GDP + H+ in the cytosol. Cytidine kinase (GTP) (EC 2.7.1.48), encoded by WP_052951807.1.
- AMP + H2O → Adenosine + Phosphate in the cytosol. 5'-nucleotidase (AMP) (EC 3.1.3.5), encoded by WP_046141849.1 or WP_046142147.1.
- Adenosine + ATP → ADP + AMP + H+ in the cytosol. Adenosine kinase (EC 2.7.1.74), encoded by WP_046141092.1 or WP_046142882.1.
- GTP + H2O → GMP + H+ + Diphosphate in the cytosol. Nucleoside triphosphate pyrophosphorylase (gtp) (EC 3.6.1.8), encoded by WP_046143280.1 or WP_046143574.1.
- ATP + H2O → AMP + H+ + Diphosphate in the cytosol. Nucleoside triphosphate pyrophosphorylase (atp) (EC 3.6.1.8), encoded by WP_046143574.1.
- ADP + Reduced thioredoxin → DADP + H2O + Oxidized thioredoxin in the cytosol. Ribonucleoside-diphosphate reductase (ADP) (EC 1.17.4.1), encoded by WP_046142452.1 or WP_046142814.1.
- ATP + DAMP ⇌ ADP + DADP in the cytosol. Deoxyadenylate kinase (EC 2.7.4.3), encoded by WP_046141092.1.
- ATP + DADP ⇌ ADP + DATP in the cytosol. Nucleoside-diphosphate kinase (ATP:dADP) (EC 2.7.4.6), encoded by WP_046141092.1 or WP_046141487.1.
- DATP + H+ + H2O → DITP + Ammonium in the cytosol. DATP amine hydrolysis (spontaneous), spontaneous (no gene).
- DITP + H2O → DIMP + H+ + Diphosphate in the cytosol. Nucleoside triphosphate pyrophosphorylase (ditp) (EC 3.6.1.66), encoded by WP_046142868.1.
- DIMP + H2O → Deoxyinosine + Phosphate in the cytosol. 5'-nucleotidase (dIMP), encoded by WP_046141849.1.
- DATP + H2O → DAMP + H+ + Diphosphate in the cytosol. Nucleoside triphosphate pyrophosphorylase (datp) (EC 3.6.1.19), encoded by WP_046143574.1.
- DAMP + H2O → Deoxyadenosine + Phosphate in the cytosol. 5'-nucleotidase (dAMP) (EC 3.1.3.89), encoded by WP_046141849.1 or WP_046142147.1.
- ADP + Glutaredoxin (reduced) → DADP + Glutaredoxin (oxidized) + H2O in the cytosol. Ribonucleoside-diphosphate reductase (ADP) (glutaredoxin), encoded by (WP_046141924.1 and WP_046144770.1 and WP_083983058.1) or (WP_046143308.1 and WP_046144770.1 and WP_083983058.1).
- GDP + Reduced thioredoxin → DGDP + H2O + Oxidized thioredoxin in the cytosol. Ribonucleoside-diphosphate reductase (GDP) (EC 1.17.4.1), encoded by WP_046142452.1 or WP_046142814.1 or (WP_046144770.1 and WP_083983058.1).
- ATP + DGMP ⇌ ADP + DGDP in the cytosol. Deoxyguanylate kinase (dGMP:ATP) (EC 2.7.4.8), encoded by WP_046141500.1.
- ATP + DGDP ⇌ ADP + DGTP in the cytosol. Nucleoside-diphosphate kinase (ATP:dGDP) (EC 2.7.4.6), encoded by WP_046141092.1 or WP_046141487.1.
- DGTP + H2O → DGMP + H+ + Diphosphate in the cytosol. Nucleoside triphosphate pyrophosphorylase (dgtp) (EC 3.6.1.19), encoded by WP_046143280.1 or WP_046143574.1.
- DGMP + H2O → Deoxyguanosine + Phosphate in the cytosol. 5'-nucleotidase (dGMP) (EC 3.1.3.89), encoded by WP_046141849.1 or WP_046142147.1.
- DGTP + H2O → Deoxyguanosine + Inorganic triphosphate in the cytosol. Nucleoside triphosphate tripolyhydrolase (EC 3.1.5.1), encoded by WP_046141857.1 or WP_046144936.1.
- GDP + Glutaredoxin (reduced) → DGDP + Glutaredoxin (oxidized) + H2O in the cytosol. Ribonucleoside-diphosphate reductase (GDP) (glutaredoxin), encoded by (WP_046141924.1 and WP_046144770.1 and WP_083983058.1) or (WP_046143308.1 and WP_046144770.1 and WP_083983058.1).
- Reduced thioredoxin + UDP → DUDP + H2O + Oxidized thioredoxin in the cytosol. Ribonucleoside-diphosphate reductase (UDP) (EC 1.17.4.1), encoded by WP_046142452.1 or WP_046142814.1.
- Glutaredoxin (reduced) + UDP → DUDP + Glutaredoxin (oxidized) + H2O in the cytosol. Ribonucleoside-diphosphate reductase (UDP) (glutaredoxin), encoded by (WP_046141924.1 and WP_046144770.1 and WP_083983058.1) or (WP_046143308.1 and WP_046144770.1 and WP_083983058.1).

Genes: WP_046142147.1, WP_046141019.1, WP_046142586.1, WP_046141092.1, WP_046142882.1, WP_046142243.1, WP_046143432.1, WP_046141468.1, WP_046144565.1, WP_083982695.1, WP_046140989.1, WP_046144510.1, WP_052951807.1, WP_046142803.1, WP_046141500.1, WP_046141288.1, WP_046141505.1, WP_046142143.1, WP_046142831.1, WP_046143528.1, WP_046144103.1, WP_046144682.1, WP_046144883.1, WP_052951464.1, WP_083982473.1, WP_083982843.1, WP_083982857.1, WP_083983079.1, WP_046143435.1, WP_046142178.1, WP_046142980.1, WP_046144506.1, WP_046144509.1, WP_046142763.1, WP_046141478.1, WP_046142261.1, WP_046141905.1, WP_046144025.1, WP_046142268.1, WP_046142269.1, WP_046141462.1, WP_046142101.1, WP_046141487.1, WP_046143091.1, WP_046141849.1, WP_046144731.1, WP_046143280.1, WP_046143574.1, WP_046142868.1, WP_052951896.1, WP_046141857.1, WP_046144936.1, WP_046142428.1, WP_046144037.1, WP_046142452.1, WP_046142814.1, WP_046141924.1, WP_046144770.1, WP_083983058.1, WP_046143308.1, WP_046142030.1, WP_046143502.1, WP_046141464.1, WP_046144597.1, WP_046142350.1